Organism: Ascochyta rabiei. Proteins placed by automatic annotation (unreviewed entries).

Sub-pathway: acetyl-CoA from acetate
Step 1 of 2: acetate kinase (EC 2.7.2.1). Genes: ST47_g9892 (A0A162WCX8)
  acetate + ATP = acetyl phosphate + ADP [RHEA:11352]

Pathway: acetyl-CoA biosynthesis (metabolic intermediate biosynthesis) in Ascochyta rabiei.
